Clusters of the STRING functional association network
Organism: Lactuca sativa
Each line gives the genes, then the name.

LSAT_0X37700, LSAT_9X102521, LSAT_2X11821, LSAT_9X25580, LSAT_0X800, LSAT_7X97320, LSAT_1X36661 -> Mixed, incl. Chloroplast mRNA modification, and Positive regulation of mRNA processing
LSAT_4X82580, LSAT_8X71141, LSAT_8X25761, LSAT_1X112740, LSAT_6X82500, LSAT_3X6461, LSAT_1X77480, LSAT_1X75741, LSAT_8X33141, LSAT_7X42981, LSAT_3X30100, LSAT_7X26920, LSAT_7X26941, LSAT_6X47461, LSAT_4X172100, LSAT_4X124421, LSAT_4X12740, LSAT_8X91520, LSAT_5X135281, LSAT_0X541, LSAT_0X14521, LSAT_0X16841, LSAT_7X4420, LSAT_7X4861, LSAT_7X4460, LSAT_5X183141, LSAT_5X183021, LSAT_6X86481, LSAT_8X139801, LSAT_1X73601, LSAT_1X73741, LSAT_1X35440, LSAT_4X10820, LSAT_4X60120, LSAT_6X58300 -> Cutin, suberine and wax biosynthesis, and Oil body-associated protein-like
LSAT_4X82580, LSAT_8X71141, LSAT_8X25761, LSAT_3X6461, LSAT_1X77480, LSAT_1X75741, LSAT_8X33141, LSAT_7X42981, LSAT_3X30100, LSAT_6X47461, LSAT_4X124421, LSAT_4X12740, LSAT_8X91520, LSAT_5X135281, LSAT_0X541, LSAT_0X14521, LSAT_0X16841, LSAT_7X4420, LSAT_7X4861, LSAT_7X4460, LSAT_5X183141, LSAT_5X183021, LSAT_6X86481, LSAT_1X73601, LSAT_1X73741, LSAT_1X35440, LSAT_4X10820, LSAT_4X60120 -> Cutin, suberine and wax biosynthesis
LSAT_8X71141, LSAT_8X25761, LSAT_3X6461, LSAT_1X77480, LSAT_8X33141, LSAT_3X30100, LSAT_6X47461, LSAT_4X124421, LSAT_4X12740, LSAT_5X135281, LSAT_0X541, LSAT_0X16841, LSAT_7X4420, LSAT_7X4861, LSAT_7X4460, LSAT_1X73601, LSAT_1X73741, LSAT_1X35440, LSAT_4X10820, LSAT_4X60120 -> Cutin, suberine and wax biosynthesis
LSAT_3X6461, LSAT_8X33141, LSAT_3X30100, LSAT_4X124421, LSAT_4X12740, LSAT_5X135281, LSAT_0X16841, LSAT_7X4861, LSAT_1X35440, LSAT_4X60120 -> Cutin, suberine and wax biosynthesis
LSAT_3X6461, LSAT_5X135281, LSAT_0X16841, LSAT_7X4861, LSAT_1X35440 -> Aromatase activity, and Fatty acid omega-oxidation
LSAT_8X71141, LSAT_1X77480, LSAT_6X47461, LSAT_7X4420, LSAT_7X4460, LSAT_1X73741, LSAT_4X10820 -> Mixed, incl. Acyl-CoA thioesterase, and Caleosin-related
LSAT_1X112740, LSAT_6X82500, LSAT_7X26920, LSAT_7X26941, LSAT_4X172100, LSAT_8X139801, LSAT_6X58300 -> Oil body-associated protein-like, and Late embryogenesis abundant protein
C4H, LSAT_6X43941, LSAT_6X43881, LSAT_6X43841, LSAT_8X120080, LSAT_9X67881, LSAT_9X66380, LSAT_9X67821, LSAT_1X51701, LSAT_3X461, LSAT_4X85240, LSAT_4X87180, LSAT_4X86561, LSAT_5X156300, LSAT_6X52001, LSAT_6X73421, LSAT_2X83940, LSAT_2X83900, LSAT_8X99521, LSAT_3X89440, LSAT_2X85100, LSAT_2X85160, LSAT_8X71541, LSAT_0X25561, LSAT_2X42860, LSAT_2X43760, LSAT_2X43780, LSAT_2X43681, LSAT_2X42881, LSAT_7X50101, LSAT_3X56241, LSAT_5X89720, LSAT_8X63761, LSAT_7X39141, LSAT_4X76461, LSAT_5X63400, LSAT_2X85000, LSAT_2X85040, LSAT_8X148221, LSAT_5X83361, LSAT_1X117141, LSAT_1X118460, LSAT_1X118560, LSAT_1X118520, LSAT_5X64040, LSAT_9X56880, LSAT_2X106520, LSAT_5X8960, LSAT_5X9201, LSAT_3X120181, LSAT_3X120220, LSAT_8X41240, LSAT_5X133000, LSAT_8X164400, LSAT_9X110341, LSAT_3X83081, LSAT_4X147220, LSAT_2X76880, LSAT_5X112200, LSAT_1X33740 -> Flavonoid biosynthesis, and Cell death in response to hydrogen peroxide
C4H, LSAT_6X43941, LSAT_6X43881, LSAT_6X43841, LSAT_8X120080, LSAT_9X67881, LSAT_9X67821, LSAT_1X51701, LSAT_3X461, LSAT_4X85240, LSAT_4X87180, LSAT_6X52001, LSAT_6X73421, LSAT_2X83940, LSAT_2X83900, LSAT_8X99521, LSAT_3X89440, LSAT_2X85100, LSAT_2X85160, LSAT_8X71541, LSAT_0X25561, LSAT_2X42860, LSAT_2X43760, LSAT_2X43780, LSAT_2X43681, LSAT_2X42881, LSAT_7X50101, LSAT_3X56241, LSAT_5X89720, LSAT_7X39141, LSAT_4X76461, LSAT_2X85000, LSAT_2X85040, LSAT_8X148221, LSAT_5X83361, LSAT_1X117141, LSAT_1X118460, LSAT_1X118560, LSAT_1X118520, LSAT_9X56880, LSAT_2X106520, LSAT_5X8960, LSAT_5X9201, LSAT_3X120181, LSAT_3X120220, LSAT_9X110341, LSAT_3X83081, LSAT_4X147220, LSAT_2X76880, LSAT_5X112200 -> Flavonoid biosynthesis, and Cell death in response to hydrogen peroxide
C4H, LSAT_8X120080, LSAT_9X67881, LSAT_3X461, LSAT_4X85240, LSAT_4X87180, LSAT_6X73421, LSAT_2X83940, LSAT_2X83900, LSAT_8X99521, LSAT_3X89440, LSAT_2X85100, LSAT_8X71541, LSAT_2X42860, LSAT_2X42881, LSAT_7X50101, LSAT_3X56241, LSAT_5X89720, LSAT_4X76461, LSAT_5X83361, LSAT_2X106520, LSAT_5X8960, LSAT_3X120181, LSAT_3X120220, LSAT_9X110341, LSAT_3X83081, LSAT_2X76880, LSAT_5X112200 -> Stilbenoid, diarylheptanoid and gingerol biosynthesis, and 4-coumarate-CoA ligase activity
LSAT_8X120080, LSAT_9X67881, LSAT_3X461, LSAT_4X87180, LSAT_6X73421, LSAT_2X83940, LSAT_8X99521, LSAT_2X85100, LSAT_8X71541, LSAT_2X42860, LSAT_2X42881, LSAT_7X50101, LSAT_3X56241, LSAT_5X89720, LSAT_4X76461, LSAT_5X83361, LSAT_5X8960, LSAT_3X120181, LSAT_3X120220, LSAT_3X83081, LSAT_2X76880 -> Stilbenoid, diarylheptanoid and gingerol biosynthesis, and Polyketide biosynthetic process
LSAT_9X67881, LSAT_3X461, LSAT_4X87180, LSAT_6X73421, LSAT_2X83940, LSAT_8X99521, LSAT_2X85100, LSAT_8X71541, LSAT_2X42860, LSAT_2X42881, LSAT_7X50101, LSAT_4X76461, LSAT_5X83361, LSAT_5X8960, LSAT_3X83081, LSAT_2X76880 -> Flavonoid biosynthesis, and 4-coumarate-CoA ligase activity
LSAT_9X67881, LSAT_3X461, LSAT_4X87180, LSAT_6X73421, LSAT_8X99521, LSAT_2X85100, LSAT_2X42860, LSAT_2X42881, LSAT_5X83361, LSAT_5X8960, LSAT_2X76880 -> Mixed, incl. Polyketide biosynthetic process, and 4-coumarate-CoA ligase activity
LSAT_4X87180, LSAT_6X73421, LSAT_8X99521, LSAT_2X85100, LSAT_2X42860, LSAT_5X8960 -> Mixed, incl. O-hydroxycinnamoyltransferase activity, and Trans-cinnamate 4-monooxygenase activity
LSAT_6X43941, LSAT_6X43881, LSAT_6X43841, LSAT_9X67821, LSAT_1X51701, LSAT_6X52001, LSAT_2X85160, LSAT_0X25561, LSAT_2X43760, LSAT_7X39141, LSAT_2X85000, LSAT_2X85040, LSAT_8X148221, LSAT_1X117141, LSAT_1X118460, LSAT_1X118560, LSAT_1X118520, LSAT_5X9201 -> Cell death in response to hydrogen peroxide, and caffeoyl-CoA O-methyltransferase activity
LSAT_6X43881, LSAT_6X43841, LSAT_9X67821, LSAT_6X52001, LSAT_2X85160, LSAT_2X85000, LSAT_2X85040, LSAT_8X148221, LSAT_1X118460, LSAT_1X118560, LSAT_1X118520, LSAT_5X9201 -> Cell death in response to hydrogen peroxide, and caffeoyl-CoA O-methyltransferase activity
LSAT_9X67821, LSAT_6X52001, LSAT_2X85000, LSAT_8X148221, LSAT_1X118460, LSAT_5X9201 -> Mixed, incl. Cell death in response to hydrogen peroxide, and 4-coumarate-CoA ligase activity
LSAT_9X66380, LSAT_4X86561, LSAT_5X156300, LSAT_8X63761, LSAT_5X63400, LSAT_5X64040, LSAT_8X41240, LSAT_5X133000, LSAT_8X164400, LSAT_1X33740 -> Acyl chain remodeling of DAG and TAG, and O-hydroxycinnamoyltransferase activity
LSAT_4X86561, LSAT_5X156300, LSAT_5X63400, LSAT_5X64040, LSAT_8X41240 -> O-hydroxycinnamoyltransferase activity, and Stilbenoid, diarylheptanoid and gingerol biosynthesis
LSAT_0X30940, LSAT_6X30901, LSAT_7X42660, LSAT_2X106401, LSAT_8X8220 -> mRNA 3-UTR binding, and RNA recognition motif
LSAT_4X152320, LSAT_4X30881, LSAT_9X69240, LSAT_2X19801, LSAT_3X73580 -> Mixed, incl. Alkaloid metabolic process, and Acyl chain remodeling of DAG and TAG
LSAT_2X77261, CHI, LSAT_6X19180, LSAT_8X66261, F3'H, LSAT_7X58180, LSAT_8X100200, LSAT_2X42720, LSAT_6X110140, LSAT_4X33420, LSAT_3X6560, LSAT_8X11480, LSAT_9X71780, LSAT_2X66941, LSAT_9X97280, LSAT_2X110080, LSAT_6X114481, LSAT_5X22780, LSAT_9X70860, LSAT_6X40701, LSAT_2X46060, LSAT_6X53661, LSAT_2X74501, LSAT_8X117441, LSAT_4X71501, LSAT_1X129320, LSAT_3X74560, LSAT_5X190001, LSAT_4X102880, LSAT_7X35020 -> Flavonoid biosynthetic process, and Epidermal cell fate specification
LSAT_2X77261, CHI, LSAT_6X19180, LSAT_8X66261, F3'H, LSAT_8X100200, LSAT_2X42720, LSAT_8X11480, LSAT_2X66941, LSAT_9X97280, LSAT_6X114481, LSAT_5X22780, LSAT_9X70860, LSAT_6X40701, LSAT_2X46060, LSAT_8X117441, LSAT_4X71501, LSAT_3X74560 -> Mixed, incl. Anthocyanin-containing compound biosynthetic process, and Chalcone isomerase activity
LSAT_2X77261, CHI, LSAT_8X66261, F3'H, LSAT_8X100200, LSAT_2X42720, LSAT_8X11480, LSAT_9X97280, LSAT_5X22780, LSAT_9X70860, LSAT_6X40701, LSAT_8X117441, LSAT_3X74560 -> Mixed, incl. Anthocyanin-containing compound biosynthetic process, and Chalcone isomerase activity
LSAT_2X77261, F3'H, LSAT_5X22780, LSAT_8X117441, LSAT_3X74560 -> Naringenin 3-dioxygenase activity, and Flavone and flavonol biosynthesis
LSAT_7X58180, LSAT_6X110140, LSAT_4X33420, LSAT_3X6560, LSAT_9X71780, LSAT_2X110080, LSAT_6X53661, LSAT_2X74501, LSAT_1X129320, LSAT_5X190001, LSAT_4X102880, LSAT_7X35020 -> Mixed, incl. Epidermal cell fate specification, and Positive regulation of anthocyanin metabolic process
LSAT_7X58180, LSAT_4X33420, LSAT_3X6560, LSAT_2X110080, LSAT_2X74501, LSAT_1X129320, LSAT_4X102880 -> Mixed, incl. Epidermal cell fate specification, and Ctr copper transporter
LSAT_4X120220, LSAT_1X25520, LSAT_1X25500, LSAT_1X23880, LSAT_4X120681, LSAT_2X110920, LSAT_3X111200, LSAT_8X145441, LSAT_7X66820, LSAT_8X141940, LSAT_3X92680 -> Mixed, incl. Phytoalexin biosynthetic process, and Response to insect
LSAT_1X25520, LSAT_1X25500, LSAT_4X120681, LSAT_3X111200, LSAT_8X141940, LSAT_3X92680 -> Mixed, incl. Phytoalexin biosynthetic process, and Response to insect
LSAT_4X120220, LSAT_1X23880, LSAT_2X110920, LSAT_8X145441, LSAT_7X66820 -> Cytochrome P450, E-class, group IV, and Oxidoreductase activity, acting on paired donors, with incorporation or reduction of molecular oxygen, NAD(P)H as one donor, and incorporation of one atom of oxygen
LSAT_9X114421, LSAT_0X33321, LSAT_5X142901, LSAT_5X142881, LSAT_9X114321, LSAT_5X27540, LSAT_6X118301, LSAT_3X90300, LSAT_2X97900, LSAT_1X18740 -> 5 nucleotidase family, and Protein spinster-like
LSAT_5X142901, LSAT_5X142881, LSAT_5X27540, LSAT_3X90300, LSAT_2X97900 -> Glucuronidation, and 5 nucleotidase family
LsGA2ox5, LSAT_5X71221, LSAT_5X71340, LSAT_9X61600, LSAT_2X132721, LSAT_3X118780, LSAT_7X17481, LSAT_7X17461, LSAT_3X121180, LSAT_3X120981, LSAT_3X121280, LSAT_3X121300, LSAT_3X121100, LSAT_3X121560, LSAT_3X121600, LSAT_4X39320, LSAT_5X20961, LSAT_5X20940, LSAT_6X21100, LSAT_4X183020, LSAT_9X34781, LSAT_7X113681, LSAT_4X97241, LSAT_4X97261, LSAT_7X26261, LSAT_5X124860, LSAT_4X104200, LSAT_4X104060, LSAT_9X105880, LSAT_3X121660, LSAT_3X121740, LSAT_4X27240, LSAT_5X108900, LSAT_3X111780, LSAT_3X90240, LSAT_3X120060, LSAT_8X91121, LSAT_5X129701, LSAT_5X129541, LSAT_5X129761, LSAT_5X129661, LSAT_5X129320, LSAT_5X136520, LSAT_5X129440, LSAT_3X103200, LSAT_1X113100, LSAT_1X113040, LSAT_1X113080, LSAT_1X113121, LSAT_5X83081, LSAT_2X18921, LSAT_8X96921, LSAT_8X96901, LSAT_5X182240, LSAT_4X101200, LSAT_5X139101, LSAT_4X88341 -> 2OG-Fe(II) oxygenase superfamily
LsGA2ox5, LSAT_5X71221, LSAT_5X71340, LSAT_9X61600, LSAT_2X132721, LSAT_3X118780, LSAT_7X17481, LSAT_7X17461, LSAT_3X120981, LSAT_3X121280, LSAT_3X121100, LSAT_3X121560, LSAT_3X121600, LSAT_4X39320, LSAT_5X20961, LSAT_5X20940, LSAT_6X21100, LSAT_4X183020, LSAT_9X34781, LSAT_7X113681, LSAT_4X97241, LSAT_4X97261, LSAT_7X26261, LSAT_4X104200, LSAT_4X104060, LSAT_9X105880, LSAT_3X121660, LSAT_3X121740, LSAT_4X27240, LSAT_5X108900, LSAT_3X111780, LSAT_3X90240, LSAT_3X120060, LSAT_5X129701, LSAT_5X129541, LSAT_5X129761, LSAT_5X129661, LSAT_5X129320, LSAT_5X136520, LSAT_5X129440, LSAT_1X113100, LSAT_1X113040, LSAT_1X113080, LSAT_1X113121, LSAT_5X83081, LSAT_2X18921, LSAT_8X96921, LSAT_8X96901, LSAT_5X182240, LSAT_4X101200, LSAT_5X139101, LSAT_4X88341 -> 2OG-Fe(II) oxygenase superfamily
LsGA2ox5, LSAT_5X71221, LSAT_9X61600, LSAT_2X132721, LSAT_3X118780, LSAT_7X17481, LSAT_7X17461, LSAT_3X120981, LSAT_3X121280, LSAT_3X121100, LSAT_3X121560, LSAT_3X121600, LSAT_4X39320, LSAT_5X20961, LSAT_5X20940, LSAT_6X21100, LSAT_4X183020, LSAT_9X34781, LSAT_7X113681, LSAT_4X97241, LSAT_4X97261, LSAT_7X26261, LSAT_4X104200, LSAT_4X104060, LSAT_9X105880, LSAT_3X121660, LSAT_3X121740, LSAT_4X27240, LSAT_3X111780, LSAT_3X90240, LSAT_3X120060, LSAT_5X129701, LSAT_5X129761, LSAT_5X129661, LSAT_5X129320, LSAT_5X136520, LSAT_5X129440, LSAT_1X113100, LSAT_1X113121, LSAT_5X83081, LSAT_2X18921, LSAT_8X96921, LSAT_8X96901, LSAT_5X182240, LSAT_4X101200, LSAT_5X139101, LSAT_4X88341 -> 2OG-Fe(II) oxygenase superfamily
LsGA2ox5, LSAT_9X61600, LSAT_2X132721, LSAT_7X17481, LSAT_7X17461, LSAT_3X120981, LSAT_3X121280, LSAT_3X121100, LSAT_3X121560, LSAT_3X121600, LSAT_5X20961, LSAT_5X20940, LSAT_6X21100, LSAT_4X183020, LSAT_9X34781, LSAT_7X113681, LSAT_4X97241, LSAT_4X97261, LSAT_7X26261, LSAT_4X104200, LSAT_4X104060, LSAT_9X105880, LSAT_3X121660, LSAT_3X121740, LSAT_4X27240, LSAT_3X111780, LSAT_3X90240, LSAT_3X120060, LSAT_5X129701, LSAT_5X129761, LSAT_5X129661, LSAT_5X129320, LSAT_5X136520, LSAT_5X129440, LSAT_1X113100, LSAT_5X83081, LSAT_2X18921, LSAT_8X96921, LSAT_8X96901, LSAT_5X182240, LSAT_5X139101, LSAT_4X88341 -> 2OG-Fe(II) oxygenase superfamily
LsGA2ox5, LSAT_9X61600, LSAT_2X132721, LSAT_3X120981, LSAT_3X121280, LSAT_3X121100, LSAT_3X121560, LSAT_3X121600, LSAT_5X20961, LSAT_6X21100, LSAT_4X183020, LSAT_9X34781, LSAT_7X113681, LSAT_4X97241, LSAT_4X97261, LSAT_7X26261, LSAT_4X104060, LSAT_9X105880, LSAT_3X121660, LSAT_3X121740, LSAT_4X27240, LSAT_3X111780, LSAT_3X90240, LSAT_3X120060, LSAT_5X129701, LSAT_5X129761, LSAT_5X129661, LSAT_5X129320, LSAT_5X129440, LSAT_1X113100, LSAT_5X83081, LSAT_2X18921, LSAT_8X96921, LSAT_8X96901, LSAT_5X182240, LSAT_5X139101, LSAT_4X88341 -> 2OG-Fe(II) oxygenase superfamily
LsGA2ox5, LSAT_9X61600, LSAT_2X132721, LSAT_3X120981, LSAT_3X121280, LSAT_3X121100, LSAT_3X121560, LSAT_3X121600, LSAT_5X20961, LSAT_6X21100, LSAT_4X183020, LSAT_9X34781, LSAT_7X113681, LSAT_4X97241, LSAT_7X26261, LSAT_9X105880, LSAT_3X121660, LSAT_3X121740, LSAT_4X27240, LSAT_3X90240, LSAT_3X120060, LSAT_5X129701, LSAT_5X129761, LSAT_5X129661, LSAT_5X129320, LSAT_5X129440, LSAT_1X113100, LSAT_5X83081, LSAT_8X96921, LSAT_8X96901, LSAT_5X139101, LSAT_4X88341 -> 2OG-Fe(II) oxygenase superfamily
LsGA2ox5, LSAT_9X61600, LSAT_2X132721, LSAT_3X121280, LSAT_3X121100, LSAT_3X121560, LSAT_3X121600, LSAT_4X183020, LSAT_9X34781, LSAT_7X113681, LSAT_4X97241, LSAT_7X26261, LSAT_3X121660, LSAT_3X121740, LSAT_4X27240, LSAT_3X90240, LSAT_3X120060, LSAT_5X129701, LSAT_5X129320, LSAT_5X129440, LSAT_5X83081, LSAT_8X96921, LSAT_8X96901, LSAT_5X139101, LSAT_4X88341 -> 2OG-Fe(II) oxygenase superfamily
